EMBL GEMs Rhodanobacter glycinis MO64, a genome-scale metabolic model of Rhodanobacter glycinis MO64: subsystems with one or two reactions
The model file names no subsystems; reactions are grouped by the subsystem or pathway that their identifiers have in BiGG, VMH, KEGG or MetaCyc, so a group may be only a fragment of its pathway.

Glycolysis
1. Dehydrogluconokinase, EC 2.7.1.13
   ATP + 2 H+ + 2-Dehydro-D-gluconate => ADP + 6-Phospho-2-dehydro-D-gluconate  (cytosol)
   Genes: WP_092705150.1
2. Phosphogluconate 2 dehydrogenase, EC 1.1.1.43
   Nicotinamide adenine dinucleotide phosphate - reduced + 6-Phospho-2-dehydro-D-gluconate <=> 6-Phospho-D-gluconate + 2 H+ + Nicotinamide adenine dinucleotide phosphate  (cytosol)
   Genes: WP_092704369.1

Urea cycle and metabolism of amino groups
1. 4-Aminobutyraldehyde:NAD+ oxidoreductase, EC 1.2.1.3
   4-Aminobutanal + H2O + Nicotinamide adenine dinucleotide phosphate => 4-Aminobutanoate + 2 H+ + Nicotinamide adenine dinucleotide phosphate - reduced  (cytosol)
   Genes: WP_092704690.1

Nucleotide Metabolism
1. Adenylate kinase (Inorganic triphosphate), EC 2.7.4.3
   AMP + Inorganic triphosphate <=> ADP + Diphosphate  (cytosol)
   Genes: WP_092701134.1
2. CMP deaminase, EC 3.5.4.12
   CMP + H+ + H2O => Ammonium + UMP  (cytosol)
   Genes: WP_092702837.1

Nucleotides
1. Adenylate kinase (d form)
   DAMP + DATP <=> 2 DADP  (cytosol)
   Genes: WP_092701134.1
2. Sulfate adenylyltransferase, EC 2.7.7.4
   ATP + H+ + Sulfate => Adenosine 5'-phosphosulfate + Diphosphate  (cytosol)
   Genes: WP_092701202.1

Purine synthesis
1. Adenosine kinase
   Adenosine + GTP => AMP + GDP + H+  (cytosol)
   Genes: WP_092703810.1
2. Adenosine kinase
   Adenosine + DGTP => AMP + DGDP + H+  (cytosol)
   Genes: WP_092703810.1

Coenzymes and prosthetic groups
1. 4 amino 5 hydroxymethyl 2 methylpyrimidine synthetase
   5-amino-1-(5-phospho-D-ribosyl)imidazole + H2O => 4-Amino-5-hydroxymethyl-2-methylpyrimidine + Glycolaldehyde + 0.5 O2 + Phosphate  (cytosol)
   Genes: WP_092701165.1

IMP Biosynthesis
1. Phosphoribosylaminoimidazole carboxylase, EC 4.1.1.21
   5-amino-1-(5-phospho-D-ribosyl)imidazole + CO2 <=> 5-amino-1-(5-phospho-D-ribosyl)imidazole-4-carboxylate + H+  (cytosol)
   Genes: WP_037100480.1 and WP_092702903.1

TCA cycle
1. Pyruvate dehydrogenase (dihydrolipoamide dehydrogenase) reversible, EC 1.8.1.4
   Nicotinamide adenine dinucleotide + Dihydrolipoamide => H+ + Nicotinamide adenine dinucleotide - reduced + Lipoamide  (cytosol)
   Genes: WP_008214372.1 or WP_092700699.1
2. Oxoglutarate dehydrogenase (lipoamide), EC 1.2.4.2
   2-Oxoglutarate + H+ + Lipoamide <=> CO2 + S Succinyldihydrolipoamide  (cytosol)
   Genes: WP_092700705.1

Amino Acid Metabolism
1. L-alanine dehydrogenase, EC 1.4.1.1
   L-Alanine + H2O + Nicotinamide adenine dinucleotide => H+ + Nicotinamide adenine dinucleotide - reduced + Ammonium + Pyruvate  (cytosol)
   Genes: WP_092703406.1
2. Ornithine transacetylase, EC 2.3.1.35
   N2-Acetyl-L-ornithine + L-Glutamate <=> N-Acetyl-L-glutamate + Ornithine  (cytosol)

Glycerolipid metabolism
1. Alcohol dehydrogenase  glycerol  NADP, EC 1.1.1.72
   D-Glyceraldehyde + H+ + Nicotinamide adenine dinucleotide phosphate - reduced => Glycerol + Nicotinamide adenine dinucleotide phosphate  (cytosol)
   Genes: WP_092701433.1
2. D-Glyceraldehyde dehydrogenase, EC 1.2.1.3
   D-Glyceraldehyde + H2O + Nicotinamide adenine dinucleotide => (R)-Glycerate + 2 H+ + Nicotinamide adenine dinucleotide - reduced  (cytosol)
   Genes: WP_092704690.1

Redox Metabolism
1. Aldehyde dehydrogenase  formaldehyde  NAD, EC 1.2.1.46
   Formaldehyde + H2O + Nicotinamide adenine dinucleotide => Formate + 2 H+ + Nicotinamide adenine dinucleotide - reduced  (cytosol)
   Genes: WP_092704229.1 or WP_092705299.1

Sulfur metabolism
1. FMNH2 dependent monooxygenase
   Reduced FMN + O2 + Taurine => Aminoacetaldehyde + FMN + H+ + H2O + Sulfite  (cytosol)
2. Aminoacetaldehyde oxidation
   Aminoacetaldehyde + H2O + Nicotinamide adenine dinucleotide => Glycine + 2 H+ + Nicotinamide adenine dinucleotide - reduced  (cytosol)
   Genes: WP_092704690.1

Ubiquinone Biosynthesis
1. S-adenosylmethione:2-demthylmenaquinone methyltransferase (menaquinone 8)
   2-Demethylmenaquinone 8 + S-Adenosyl-L-methionine + H+ => S-Adenosyl-L-homocysteine + Menaquinol 8  (cytosol)
   Genes: WP_092704164.1

Starch metabolism
1. Amylose hydrolysis by alpha-1,4-amylase
   199 H2O + Amylose (n=300 repeat units, alpha-1,4-glc) => 100 D-Glucose + 100 Maltose  (extracellular space)
   Genes: WP_092705072.1

Cellulose Metabolism
1. Cellobiose phosphorylase, EC 2.4.1.20
   Phosphate + Cellobiose <=> D-Glucose 1-phosphate + D-Glucose  (cytosol)
   Genes: WP_092700993.1
2. Endoglucanase (beta-1,4 glc) (extracellular)
   124 H2O + Celluose (n=500 repeating units, beta-1,4 glc) => 125 Cellulose (n=4 repeating units)  (extracellular space)
   Genes: WP_092701817.1

Other Amino Acid Metabolism
1. Choline dehydrogenase, EC 1.1.1.1
   Choline + Nicotinamide adenine dinucleotide => Betaine aldehyde + H+ + Nicotinamide adenine dinucleotide - reduced  (cytosol)
   Genes: WP_092703768.1
2. D amino acid oxidase, EC 1.4.3.3
   D-Alanine + H2O + O2 => Hydrogen peroxide + Ammonium + Pyruvate  (cytosol)
   Genes: WP_092704985.1

Membrane bioenergetics
1. Menauinol oxidase  72 protons
   4 H+ [cytosol] + 0.5 O2 [cytosol] + Menaquinol 7 [cytosol] => H2O [cytosol] + 4 H+ [extracellular space] + Menaquinone 7 [cytosol]
2. NADH dehydrogenase  Menaquinone 7  no proton
   H+ + Nicotinamide adenine dinucleotide - reduced + Menaquinone 7 => Nicotinamide adenine dinucleotide + Menaquinol 7  (cytosol)
   Genes: WP_092702730.1

Pyrimidine metabolism
1. DCMP deaminase, EC 3.5.4.12
   DCMP + H+ + H2O <=> DUMP + Ammonium  (cytosol)
   Genes: WP_092702837.1
2. DCTP deaminase, EC 3.5.4.13
   CTP + H+ + H2O => Ammonium + UTP  (cytosol)
   Genes: WP_092704446.1

Riboflavin metabolism
1. GTP cyclohydrolase II
   GTP + 3 H2O => Formate + 2 H+ + Diphosphate + 2 5 Diamino 6 hydroxy 4 5 phosphoribosylamino pyrimidine  (cytosol)
   Genes: WP_092702219.1
2. Diaminohydroxyphosphoribosylaminopyrimidine deaminase
   H+ + H2O + 2 5 Diamino 6 hydroxy 4 5 phosphoribosylamino pyrimidine => 5-Amino-6-(5'-phosphoribosylamino)uracil + Ammonium  (cytosol)
   Genes: WP_092702347.1

Fructose and mannose metabolism
1. D Fructose 1 phosphate D glyceraldehyde 3 phosphate lyase, EC 4.1.2.13
   D-Fructose 1-phosphate <=> Dihydroxyacetone phosphate + D-Glyceraldehyde  (cytosol)
2. Mannose 1 phosphate guanylyltransferase, EC 2.7.7.13
   GTP + H+ + D-Mannose 1-phosphate => GDP-D-mannose + Diphosphate  (cytosol)
   Genes: WP_092704468.1

Energy Metabolism
1. Quinon:iron(III) oxidoreductase
   2 Fe3+ [extracellular space] + Ubiquinol [cytosol] => 2 Fe2+ [extracellular space] + 2 H+ [extracellular space] + Ubiquinone [cytosol]

Central Metabolism
1. Glycerol-3-phosphate dehydrogenase (FAD), EC 1.1.99.5
   Flavin adenine dinucleotide oxidized + Glycerol 3-phosphate => Dihydroxyacetone phosphate + Flavin adenine dinucleotide reduced  (cytosol)
   Genes: WP_092702976.1
2. 3-oxoacid CoA-transferase (Succinyl-CoA: acetoacetate), EC 2.8.3.5
   Acetoacetate + Succinyl-CoA => Acetoacetyl-CoA + Succinate  (cytosol)
   Genes: WP_008212233.1 or WP_092705294.1

Glycogen Metabolism
1. Glycogen hydrolysis by samylases
   1124 H2O + Glycogen (n=1500 repeat units) (glc alpha 1,4/6 glc) => 750 D-Glucose + 375 Maltose  (extracellular space)
   Genes: WP_092705072.1

Glutathione metabolism
1. Glutathione peridoxase, EC 1.11.1.9
   2 Reduced glutathione + Hydrogen peroxide => Oxidized glutathione + 2 H2O  (cytosol)
   Genes: WP_092701019.1

Terpenoid backbone biosynthesis
1. Hydroxymethylglutaryl-CoA lyase, EC 4.1.3.4
   Hydroxymethylglutaryl CoA => Acetoacetate + Acetyl-CoA  (cytosol)
   Genes: WP_092703252.1

Citrate cycle (TCA cycle)
1. Isocitrate dehydrogenase (NAD), EC 1.1.1.41
   Isocitrate + Nicotinamide adenine dinucleotide <=> 2-Oxoglutarate + CO2 + Nicotinamide adenine dinucleotide - reduced  (cytosol)
   Genes: WP_008209792.1

Laminarine Metabolism
1. Laminaribiase
   H2O + Laminaribiose => 2 D-Glucose  (cytosol)
   Genes: WP_092700791.1 or WP_092701587.1

Polyprenyl Metabolism
1. 2C-methyl-D-erythritol 2,4 cyclodiphosphate dehydratase
   2-C-methyl-D-erythritol 2,4-cyclodiphosphate + H+ => 1-hydroxy-2-methyl-2-(E)-butenyl 4-diphosphate + H2O  (cytosol)
   Genes: WP_008213714.1

1 2 Propanediol Catabolism
1. Methylmalonate-semialdehyde dehydrogenase (propanol), EC 1.2.1.87
   Coenzyme A + Nicotinamide adenine dinucleotide + Propanal <=> H+ + Nicotinamide adenine dinucleotide - reduced + Propanoyl-CoA  (cytosol)

Other
1. Ammomnium proton dissociation
   H+ + Ammonia <=> Ammonium  (cytosol)
   Genes: none (spontaneous)

Biomass and maintenance functions
1. Nucleoside-triphosphatase (ATP), EC 3.6.4.9
   ATP + H2O => ADP + H+ + Phosphate  (cytosol)
   Genes: WP_092700744.1 or WP_092702401.1 or WP_092703631.1
2. ATP maintenance requirement, EC 3.6.1.15, 3.6.1.3, 3.6.1.5
   ATP + H2O => ADP + H+ + Phosphate  (cytosol)
   Genes: none (spontaneous)

Nitrite metabolism
1. NTRARz
   Nitrate + Reduced thioredoxin => H2O + Nitrite + Oxidized thioredoxin  (cytosol)
   Genes: WP_092705162.1

Gluconeogenesis
1. Pyruvate dehydrogenase (lipoamide), EC 1.2.4.1
   H+ + Pyruvate + Lipoamide => CO2 + S-Acetyldihydrolipoamide  (cytosol)
   Genes: WP_092702395.1
2. Pyruvate dehydrogenase (dihydrolipoamide) reversible, EC 2.3.1.12
   Coenzyme A + S-Acetyldihydrolipoamide <=> Acetyl-CoA + Dihydrolipoamide  (cytosol)

Fatty Acid Metabolism
1. PLCD
   H2O + Phosphatidyl 1D myo inositol => 1,2-Diacyl-sn-glycerol (dihexadecanoyl, n-C16:0) + H+ + 1D-myo-Inositol 1-phosphate  (cytosol)
   Genes: WP_092701572.1

Respiration
1. Polyphosphate kinase
   ATP + Diphosphate => ADP + Inorganic triphosphate  (cytosol)
   Genes: WP_092701038.1

Vitamin B6 metabolism
1. Pyridoxine oxidase, EC 1.4.3.5
   O2 + Pyridoxine => Hydrogen peroxide + Pyridoxal  (cytosol)
   Genes: WP_092700429.1 or WP_092703033.1

FUM transport
1. Succinate:fumarate antiporter
   Succinate [cytosol] + Fumarate [extracellular space] <=> Fumarate [cytosol] + Succinate [extracellular space]

SUC transport
1. Sucrose transport in via ABC transport
   ATP [cytosol] + H2O [cytosol] + Sucrose [extracellular space] => ADP [cytosol] + H+ [cytosol] + Phosphate [cytosol] + Sucrose [cytosol]

Phosphate and sulfur
1. Sulfite reductase  NADPH2, EC 1.8.1.2
   4 H+ + 3 Nicotinamide adenine dinucleotide phosphate - reduced + Sulfite => 3 H2O + Hydrogen sulfide + 3 Nicotinamide adenine dinucleotide phosphate  (cytosol)
   Genes: WP_092701193.1 or WP_092701196.1

Lipopolysaccharide biosynthesis
1. DTDP-4-dehydrorhamnose reductase, EC 1.1.1.133
   DTDP-L-rhamnose + Nicotinamide adenine dinucleotide phosphate <=> DTDP-4-dehydro-6-deoxy-L-mannose + H+ + Nicotinamide adenine dinucleotide phosphate - reduced  (cytosol)

Cofactor and Prosthetic Group Metabolism
1. Hydrogen peroxide reductase (thioredoxin), EC 1.11.1.16
   Hydrogen peroxide + Reduced thioredoxin => 2 H2O + Oxidized thioredoxin  (cytosol)
   Genes: WP_008217218.1 and WP_092700414.1

Aminosugar metabolism
1. UDP-N-acetyl-D-glucosamine 2-epimerase (Hydrolysis), EC 5.1.3.7
   H2O + UDP-N-acetyl-D-glucosamine => N-Acetyl-D-mannosamine + H+ + UDP  (cytosol)
   Genes: WP_092702331.1

Aromatic Compounds Degradation, Toluene Pathway
1. Toluene monooxygenase  pWW0, EC 1.14.13, 1.14.13.
   H+ + Nicotinamide adenine dinucleotide - reduced + O2 + Toluene => H2O + Nicotinamide adenine dinucleotide + Benzyl alcohol  (cytosol)

Xylan Metabolism
1. Exo-xylosidase
   2 H2O + Xylotriose <=> 3 D-Xylose  (cytosol)
   Genes: WP_092700791.1 or WP_092701587.1
2. Exo-xylosidase
   H2O + Xylobiose <=> 2 D-Xylose  (cytosol)
   Genes: WP_092700791.1 or WP_092701587.1